Organism: Saccharum spontaneum

Inferred computationally, by protein orthology, from the curated rice pathway; names of forms and residue numbers follow that pathway's proteins.

Steps (the source gives no order):

Reaction 1: Expression of CRL6
Outputs: Sspon.02G0007200-1A
Compartment: nucleoplasm

Reaction 2: Expression of FSM
Outputs: Sspon.03G0001290-2B
Compartment: nucleoplasm

Genes (2): Sspon.02G0007200-1A, Sspon.03G0001290-2B

These steps make up the pathway: Crown root development
Plant Reactome R-SSP-9030680

Parent pathway: Root structure development